L-tryptophan biosynthesis in Amnibacterium kyonggiense

Class: Amino-acid biosynthesis. Proteins placed by automatic annotation (unreviewed entries).

Sub-pathway: L-tryptophan from chorismate
Step 2 of 5: anthranilate phosphoribosyltransferase (EC 2.4.2.18). Genes: trpD (CLV52_1989, A0A4R7FKZ0)
  N-(5-phospho-beta-D-ribosyl)anthranilate + diphosphate = 5-phospho-alpha-D-ribose 1-diphosphate + anthranilate [RHEA:11768]
Step 5 of 5: tryptophan synthase (EC 4.2.1.20). Genes: trpA (CLV52_2360, A0A4R7FLW2), trpB (CLV52_2361, A0A4R7FM11)
  (1S,2R)-1-C-(indol-3-yl)glycerol 3-phosphate + L-serine = D-glyceraldehyde 3-phosphate + L-tryptophan + H2O [RHEA:10532]
